A KEGG organism pathway
Organism: Corynebacterium marinum (Prokaryotes > Bacteria > Actinomycetota > Corynebacterium)
The steps and any description are KEGG's general ones. This genome's genes are matched to them by orthology.

[Reaction sequence 1 (genes listed for only part of it)]
1) D-Glucuronate <=> D-Fructuronate (R01482, EC 5.3.1.12). Catalysed by glucuronate isomerase: uxaC (B840_10105).
2) D-Fructuronate <=> D-Mannonate. D-Mannonate + NAD+ <=> D-Fructuronate + NADH + H+ (R02454, EC 1.1.1.57). Catalysed by fructuronate reductase: B840_10110.
3) D-Mannonate <=> 2-Dehydro-3-deoxy-D-gluconate. D-Mannonate <=> 2-Dehydro-3-deoxy-D-gluconate + H2O (R05606, EC 4.2.1.8). Catalysed by mannonate dehydratase: rspA (B840_10125).
4) 2-Dehydro-3-deoxy-D-gluconate <=> 2-Dehydro-3-deoxy-6-phospho-D-gluconate. Reaction R01541. No gene is listed for this step.
5) 2-Dehydro-3-deoxy-6-phospho-D-gluconate <=> Pyruvate + D-Glyceraldehyde 3-phosphate. Reaction R05605. No gene is listed for this step.

[Further reactions]
- UDP-glucose <=> UDP-glucuronate. UDP-glucose + H2O + 2 NAD+ <=> UDP-glucuronate + 2 NADH + 2 H+ (R00286, EC 1.1.1.22). Catalysed by UDPglucose 6-dehydrogenase: B840_11470.
- beta-D-Glucuronoside => D-Glucuronate. H2O + beta-D-Glucuronoside <=> D-Glucuronate + Alcohol (R01478, EC 3.2.1.31). Catalysed by beta-glucuronidase: uidA (B840_10115).
- D-Glucose 1-phosphate => UDP-glucose. UTP + D-Glucose 1-phosphate <=> Diphosphate + UDP-glucose (R00289, EC 2.7.7.9). Catalysed by UTP--glucose-1-phosphate uridylyltransferase: gtaB (B840_03455).
- D-Galacturonate <=> D-Tagaturonate (R01983, EC 5.3.1.12). Catalysed by glucuronate isomerase: uxaC.
- D-Ribulose 5-phosphate <=> D-Xylulose 5-phosphate (R01529, EC 5.1.3.1). Catalysed by ribulose-phosphate 3-epimerase: rpe (B840_06660).

This pathway is Pentose and glucuronate interconversions - Corynebacterium marinum.
KEGG pathway cmq00040
Class: Metabolism > Carbohydrate metabolism
